Coenzyme F420 biosynthesis in Pyrobaculum islandicum DSM 4184

Class: Cofactor biosynthesis. Proteins placed by automatic annotation (unreviewed entries).

Other members. Genes: Pisl_0939 (A1RT33)
